N(7)-methylguanine-tRNA biosynthesis in Rhodobacter ferrooxidans

Class: tRNA modification. Proteins placed by automatic annotation (unreviewed entries).

Member: tRNA (guanine(46)-N(7))-methyltransferase (EC 2.1.1.33). Genes: trmB (Rsw2DRAFT_0083, C8RWA5)
  guanosine(46) in tRNA + S-adenosyl-L-methionine = N(7)-methylguanosine(46) in tRNA + S-adenosyl-L-homocysteine [RHEA:42708]
